Enzyme classification > EC_4 lyases
Zoysia japonica ssp. nagirizaki, MapMan bin assignment (PLAZA 5.0)

Identifier: 50.4
Parent bin: Enzyme classification
Child terms with annotated genes: Enzyme classification > EC_4 lyases > EC_4.1 carbon-carbon lyase (8); Enzyme classification > EC_4 lyases > EC_4.2 carbon-oxygen lyase (26); Enzyme classification > EC_4 lyases > EC_4.3 carbon-nitrogen lyase (25); Enzyme classification > EC_4 lyases > EC_4.4 carbon-sulfur lyase (2)

Enzyme classification > EC_4 lyases > EC_4.1 carbon-carbon lyase (8):
Zjn_sc00002.1.g05050.1.sm.mkhc, Zjn_sc00003.1.g03650.1.sm.mkhc, Zjn_sc00005.1.g05320.1.am.mk, Zjn_sc00011.1.g04950.1.sm.mkhc, Zjn_sc00012.1.g06840.1.sm.mkhc, Zjn_sc00025.1.g04670.1.sm.mkhc, Zjn_sc00194.1.g00400.1.sm.mkhc, Zjn_sc03467.1.g00010.1.am.mk

Enzyme classification > EC_4 lyases > EC_4.2 carbon-oxygen lyase (26):
- Zjn_sc00086.1.g00650.1.am.mkhc
- Zjn_sc00067.1.g02470.1.sm.mkhc
- Zjn_sc00017.1.g05650.1.am.mk
- Zjn_sc00020.1.g05450.1.sm.mkhc
- Zjn_sc00018.1.g06110.1.am.mkhc
- Zjn_sc00071.1.g03090.1.sm.mk
- Zjn_sc00071.1.g01670.1.am.mk
- Zjn_sc00020.1.g03910.1.am.mk
- Zjn_sc00037.1.g05820.1.am.mk
- Zjn_sc00168.1.g00150.1.sm.mk
- Zjn_sc00008.1.g01230.1.sm.mkhc
- Zjn_sc02673.1.g00010.1.am.mk
- Zjn_sc00003.1.g00150.1.sm.mk
- Zjn_sc00152.1.g00760.1.sm.mk
- Zjn_sc00092.1.g01270.1.am.mkhc
- Zjn_sc00013.1.g09050.1.am.mk
- Zjn_sc04944.1.g00010.1.sm.mk
- Zjn_sc00031.1.g02730.1.am.mk
- Zjn_sc00063.1.g01140.1.sm.mk
- Zjn_sc05840.1.g00010.1.sm.mk
- Zjn_sc00002.1.g00840.1.am.mk
- Zjn_sc00168.1.g00160.1.sm.mk
- Zjn_sc00020.1.g00450.1.sm.mk
- Zjn_sc00200.1.g00250.1.sm.mkhc
- Zjn_sc00003.1.g00620.1.sm.mk
- Zjn_sc00063.1.g01170.1.sm.mk

Enzyme classification > EC_4 lyases > EC_4.3 carbon-nitrogen lyase (25):
- Zjn_sc00002.1.g00730.1.am.mk
- Zjn_sc00013.1.g04430.1.sm.mkhc
- Zjn_sc00018.1.g06100.1.am.mk
- Zjn_sc00056.1.g02460.1.am.mk
- Zjn_sc00001.1.g03830.1.sm.mkhc
- Zjn_sc00034.1.g05500.1.sm.mk
- Zjn_sc00013.1.g02140.1.am.mkhc
- Zjn_sc00002.1.g00720.1.am.mk
- Zjn_sc00053.1.g01080.1.sm.mkhc
- Zjn_sc00002.1.g07150.1.sm.mk
- Zjn_sc00156.1.g00290.1.am.mk
- Zjn_sc00014.1.g04320.1.sm.mkhc
- Zjn_sc00009.1.g04940.1.sm.mk
- Zjn_sc00003.1.g00240.1.sm.mk
- Zjn_sc00003.1.g00440.1.am.mk
- Zjn_sc00028.1.g02920.1.am.mk
- Zjn_sc00056.1.g02480.1.am.mk
- Zjn_sc00003.1.g00670.1.sm.mk
- Zjn_sc00034.1.g05540.1.am.mk
- Zjn_sc00008.1.g06910.1.sm.mk
- Zjn_sc00039.1.g03240.1.am.mk
- Zjn_sc00002.1.g01600.1.am.mk
- Zjn_sc00039.1.g04630.1.am.mk
- Zjn_sc00003.1.g00630.1.am.mk
- Zjn_sc00127.1.g00650.1.am.mk

Enzyme classification > EC_4 lyases > EC_4.4 carbon-sulfur lyase (2):
- Zjn_sc00067.1.g02130.1.cf-es.mkhc
- Zjn_sc00100.1.g00360.1.am.mk
